# Long-term potentiation - Bos taurus (cow)
KEGG pathway bta04720
Organism: Bos taurus (cow) (Eukaryotes > Animals > Mammals > Artiodactyla)
The steps and any description are KEGG's general ones. This genome's genes are matched to them by orthology.
Class: Organismal Systems > Nervous system

Hippocampal long-term potentiation (LTP), a long-lasting increase in synaptic efficacy, is the molecular basis for learning and memory. Tetanic stimulation of afferents in the CA1 region of the hippocampus induces glutamate release and activation of glutamate receptors in dendritic spines. A large increase in [Ca2+]i resulting from influx through NMDA receptors leads to constitutive activation of CaM kinase II (CaM KII) . Constitutively active CaM kinase II phosphorylates AMPA receptors, resulting in potentiation of the ionic conductance of AMPA receptors. Early-phase LTP (E-LTP) expression is due, in part, to this phosphorylation of the AMPA receptor. It is hypothesized that postsynaptic Ca2+ increases generated through NMDA receptors activate several signal transduction pathways including the Erk/MAP kinase and cAMP regulatory pathways. The convergence of these pathways at the level of the CREB/CRE transcriptional pathway may increase expression of a family of genes required for late-phase LTP (L-LTP).

[Interactions and regulation (reference wiring, genes placed by orthology)]
* L-Glutamate activates GRIA1/GRIA2, GRIN1 group (GRIN1, GRIN2A, GRIN2B, GRIN2C, GRIN2D) and GRM1/GRM5.
* GRIA1/GRIA2 acts indirectly on GRIN1 group.
* GRIN1 group is linked to CALM2 group (CALM2, CALM, CALM3, CALML5, CALML4, CALM1, CALML6, 104973792 [CALM]) via Calcium cation.
* CALM2 group is linked to CACNA1C and ITPR1/ITPR2/ITPR3 via Calcium cation.
* CALM2 group activates PPP3CA group (PPP3CA, PPP3CC, PPP3CB, PPP3R1, PPP3R2), ADCY1/ADCY8, CAMK2G group (CAMK2G, CAMK2B, CAMK2A, CAMK2D), HRAS group (HRAS, KRAS, NRAS, 100847184 [HRAS]) and CAMK4.
* ADCY1/ADCY8 is linked to PRKACA/PRKACB and RAPGEF3 via 3',5'-Cyclic AMP.
* RAPGEF3 activates RAP1A/RAP1B/789148 [RAP1B].
* RAP1A/RAP1B/789148 [RAP1B] activates BRAF/RAF1/ARAF.
* BRAF/RAF1/ARAF activates MAP2K1/MAP2K2/101905399 [MAP2K1].
* MAP2K1/MAP2K2/101905399 [MAP2K1] activates MAPK1/MAPK3.
* MAPK1/MAPK3 activates RPS6KA3 group (RPS6KA3, RPS6KA2, RPS6KA6, RPS6KA1).
* RPS6KA3 group activates ATF4 by phosphorylation.
* PRKACA/PRKACB activates RAP1A/RAP1B/789148 [RAP1B] and MAPK1/MAPK3.
* PRKACA/PRKACB activates GRIA1/GRIA2 and PPP1R1A by phosphorylation.
* PPP1R1A inhibits PPP1CC/PPP1CA/PPP1CB.
* PPP1CC/PPP1CA/PPP1CB inhibits CAMK2G group.
* CAMK2G group activates GRM1/GRM5.
* CAMK2G group activates GRIA1/GRIA2 by phosphorylation.
* CAMK2G group acts indirectly on MAPK1/MAPK3.
* GRM1/GRM5 activates GNAQ.
* GNAQ activates PLCB4 group (PLCB4, PLCB1, PLCB2, PLCB3).
* PLCB4 group is linked to PRKCA/PRKCB/PRKCG via Diacylglycerol.
* PLCB4 group is linked to ITPR1/ITPR2/ITPR3 via D-myo-Inositol 1,4,5-trisphosphate.
* PRKCA/PRKCB/PRKCG acts indirectly on GRIN1 group.
* PPP3CA group inhibits PPP1R1A.
* HRAS group activates BRAF/RAF1/ARAF.
* CAMK4 activates EP300/CREBBP by phosphorylation.
* EP300/CREBBP binds ATF4.

[Genes]
* CALM2 (100297344): calmodulin-2 [K02183]
* HRAS (100298939): GTPase HRas isoform 1 [K02833]
* GRIN1 (100336579): glutamate receptor ionotropic, NMDA 1 isoform X1 [K05208]
* GRM5 (100336861): metabotropic glutamate receptor 5 isoform X1 [K04604]
* CAMK4 (100337083): calcium/calmodulin-dependent protein kinase type IV isoform X2 [K05869; EC 2.7.11.17]
* 100847184: GTPase HRas-like [K02833]
* 101905399: LOW QUALITY PROTEIN: dual specificity mitogen-activated protein kinase kinase 1-like [K04368; EC 2.7.12.2]
* 104973792: uncharacterized protein LOC104973792 [K02183]
* EP300 (112446776): histone acetyltransferase p300 [K04498; EC 2.3.1.48]
* ADCY1 (281601): adenylate cyclase type 1 [K08041; EC 4.6.1.1]
* ITPR2 (281878): inositol 1,4,5-trisphosphate receptor type 2 [K04959]
* ITPR3 (281879): inositol 1,4,5-trisphosphate receptor type 3 [K04960]
* PLCB4 (281985): 1-phosphatidylinositol 4,5-bisphosphate phosphodiesterase beta-4 [K05858; EC 3.1.4.11]
* PRKCA (282001): protein kinase C alpha type [K02677; EC 2.7.11.13]
* PRKCG (282002): protein kinase C gamma type [K19663; EC 2.7.11.13]
* RAP1A (282031): ras-related protein Rap-1A [K04353]
* CAMK2G (282162): calcium/calmodulin-dependent protein kinase type II subunit gamma [K04515; EC 2.7.11.17]
* PPP1CC (282318): serine/threonine-protein phosphatase PP1-gamma catalytic subunit [K06269; EC 3.1.3.16]
* PPP3R1 (282321): calcineurin subunit B type 1 [K06268]
* PRKACA (282322): cAMP-dependent protein kinase catalytic subunit alpha [K04345; EC 2.7.11.11]
* PRKACB (282323): cAMP-dependent protein kinase catalytic subunit beta [K04345; EC 2.7.11.11]
* PRKCB (282325): protein kinase C beta type [K19662; EC 2.7.11.13]
* PPP3CA (286852): protein phosphatase 3 catalytic subunit alpha [K04348; EC 3.1.3.16]
* PLCB1 (287026): 1-phosphatidylinositol 4,5-bisphosphate phosphodiesterase beta-1 [K05858; EC 3.1.4.11]
* ITPR1 (317697): inositol 1,4,5-trisphosphate receptor type 1 [K04958]
* CALM (326597): calmodulin [K02183]
* MAPK1 (327672): mitogen-activated protein kinase 1 [K04371; EC 2.7.11.24]
* RAP1B (327708): ras-related protein Rap-1b [K07836]
* CACNA1C (408015): voltage-dependent L-type calcium channel subunit alpha-1C isoform X1 [K04850]
* CREBBP (505453): CREB-binding protein [K04498; EC 2.3.1.48]
* NRAS (506322): GTPase NRas [K07828]
* PLCB2 (508888): 1-phosphatidylinositol 4,5-bisphosphate phosphodiesterase beta-2 [K05858; EC 3.1.4.11]
* ATF4 (509107): cyclic AMP-dependent transcription factor ATF-4 [K04374]
* MAP2K2 (510434): dual specificity mitogen-activated protein kinase kinase 2 [K04369; EC 2.7.12.2]
* RPS6KA3 (511190): ribosomal protein S6 kinase alpha-3 [K04373; EC 2.7.11.1]
* PLCB3 (515669): 1-phosphatidylinositol 4,5-bisphosphate phosphodiesterase beta-3 [K05858; EC 3.1.4.11]
* PPP1CA (516175): serine/threonine-protein phosphatase PP1-alpha catalytic subunit [K06269; EC 3.1.3.16]
* RPS6KA2 (517953): ribosomal protein S6 kinase alpha-2 [K04373; EC 2.7.11.1]
* CALM3 (520277): calmodulin-3 [K02183]
* CALML5 (520404): calmodulin-like protein 5 [K02183]
* RAF1 (521196): RAF proto-oncogene serine/threonine-protein kinase [K04366; EC 2.7.11.1]
* GRIN2A (524212): glutamate receptor ionotropic, NMDA 2A [K05209]
* CAMK2B (525416): calcium/calmodulin-dependent protein kinase type II subunit beta [K04515; EC 2.7.11.17]
* RPS6KA6 (526227): ribosomal protein S6 kinase alpha-6 [K04373; EC 2.7.11.1]
* GRIA1 (529618): glutamate receptor 1 precursor [K05197]
* CAMK2A (530719): calcium/calmodulin-dependent protein kinase type II subunit alpha [K04515; EC 2.7.11.17]
* MAPK3 (531391): mitogen-activated protein kinase 3 [K04371; EC 2.7.11.24]
* CAMK2D (532713): calcium/calmodulin-dependent protein kinase type II subunit delta [K04515; EC 2.7.11.17]
* MAP2K1 (533199): dual specificity mitogen-activated protein kinase kinase 1 [K04368; EC 2.7.12.2]
* PPP3CC (533527): serine/threonine-protein phosphatase 2B catalytic subunit gamma isoform [K04348; EC 3.1.3.16]
* RPS6KA1 (533908): ribosomal protein S6 kinase alpha-1 [K04373; EC 2.7.11.1]
* ADCY8 (535017): adenylate cyclase type 8 [K08048; EC 4.6.1.1]
* GRIN2C (535158): glutamate receptor ionotropic, NMDA 2C precursor [K05211]
* RAPGEF3 (535383): rap guanine nucleotide exchange factor 3 [K08014]
* BRAF (536051): serine/threonine-protein kinase B-raf isoform X9 [K04365; EC 2.7.11.1]
* GNAQ (536654): guanine nucleotide-binding protein G(q) subunit alpha [K04634]
* GRIN2B (537804): glutamate receptor ionotropic, NMDA 2B precursor [K05210]
* PPP1CB (538829): serine/threonine-protein phosphatase PP1-beta catalytic subunit [K06269; EC 3.1.3.16]
* CALML4 (539277): calmodulin-like protein 4 [K02183]
* ARAF (540421): serine/threonine-protein kinase A-Raf [K08845; EC 2.7.11.1]
* GRM1 (540485): metabotropic glutamate receptor 1 [K04603]
* KRAS (541140): GTPase KRas [K07827]
* GRIA2 (614283): glutamate receptor 2 isoform 1 precursor [K05198]
* CALM1 (617095): calmodulin-1 [K02183]
* CALML6 (617412): LOW QUALITY PROTEIN: calmodulin-like protein 6 [K02183]
* PPP3R2 (617585): calcineurin subunit B type 2 [K06268]
* GRIN2D (618181): glutamate receptor ionotropic, NMDA 2D [K05212]
* PPP1R1A (767949): protein phosphatase 1 regulatory subunit 1A [K08050]
* 789148: ras-related protein Rap-1b [K07836]
* PPP3CB (790867): serine/threonine-protein phosphatase 2B catalytic subunit beta isoform [K04348; EC 3.1.3.16]

[Compounds on the reference map, across all species]
L-Glutamate; Calcium cation; Diacylglycerol; Magnesium cation; 3',5'-Cyclic AMP; D-myo-Inositol 1,4,5-trisphosphate; Sodium cation

[Related pathways]
* MAPK signaling pathway; Calcium signaling pathway; Glutamatergic synapse

[References]
* Blitzer RD et al. Postsynaptic signaling networks: cellular cogwheels underlying long-term plasticity. Biol Psychiatry 57:113-9 (2005) doi:10.1016/j.biopsych.2004.02.031
* Soderling TR and Derkach VA. Postsynaptic protein phosphorylation and LTP. Trends Neurosci 23:75-80 (2000) doi:10.1016/S0166-2236(99)01490-3
* Poser S and Storm DR. Role of Ca2+-stimulated adenylyl cyclases in LTP and memory formation. Int J Dev Neurosci 19:387-94 (2001) doi:10.1016/S0736-5748(00)00094-0
* Xia Z and Storm DR. The role of calmodulin as a signal integrator for synaptic plasticity. Nat Rev Neurosci 6:267-76 (2005) doi:10.1038/nrn1647
* Purves D and Augustine GJ (ed). Neuroscience Sunderland, Mass.:Sinauer Associates (2004)
* Lynch MA. Long-term potentiation and memory. Physiol Rev 84:87-136 (2004) doi:10.1152/physrev.00014.2003
* Kelly PT et al. Postsynaptic IP3 receptor-mediated Ca2+ release modulates synaptic transmission in hippocampal neurons. Brain Res Mol Brain Res 135:232-48 (2005) doi:10.1016/j.molbrainres.2004.12.018
* Berridge MJ. Neuronal calcium signaling. Neuron 21:13-26 (1998) PMID:9697848
